AGORA2 Blautia wexlerae ERR1204036: Folate metabolism
Organism: Blautia wexlerae ERR1204036
21 reactions and 14 genes.

1. 4-amino-4-deoxychorismate synthase (ADCS), EC 2.6.1.85
   chorismate + L-glutamine => 4-amino-4-deoxychorismate + L-glutamate  (cytosol)
   Genes: ERR1204036.contigs.RAST.CDS.3034

2. dihydrofolate synthase (DHFS), EC 6.3.2.12
   ATP + Dihydropteroate + L-glutamate => ADP + 7,8-Dihydrofolate + H+ + phosphate  (cytosol)
   Genes: (ERR1204036.contigs.RAST.CDS.1466 or ERR1204036.contigs.RAST.CDS.1787) and (ERR1204036.contigs.RAST.CDS.1466 or ERR1204036.contigs.RAST.CDS.1787)

3. dihydrofolate reductase (DHFOR2), EC 1.5.1.3
   7,8-Dihydrofolate + NADP+ <=> Folate + NADPH  (cytosol)
   Genes: ERR1204036.contigs.RAST.CDS.253

4. Dihydrofolate Reductase (DHFR), EC 1.5.1.3
   7,8-Dihydrofolate + H+ + NADPH <=> NADP+ + 5,6,7,8-Tetrahydrofolate  (cytosol)
   Genes: ERR1204036.contigs.RAST.CDS.253

5. TetrahydrofolateL-glutamate gamma-ligase (ADP-forming) (FPGS_tm), EC 6.3.2.17
   ATP + L-glutamate + 5,6,7,8-Tetrahydrofolate => ADP + H+ + phosphate + Tetrahydrofolyl-[Glu](2)  (cytosol)
   Genes: (ERR1204036.contigs.RAST.CDS.1787 or ERR1204036.contigs.RAST.CDS.1466) and (ERR1204036.contigs.RAST.CDS.1466 or ERR1204036.contigs.RAST.CDS.1787)

6. Formate-Tetrahydrofolate Ligase (FTHFL), EC 6.3.2.17
   ATP + Formate + 5,6,7,8-Tetrahydrofolate => 10-Formyltetrahydrofolate + ADP + phosphate  (cytosol)
   Genes: ERR1204036.contigs.RAST.CDS.416

7. Folylpolyglutamate Synthetase (10Fthf) (FPGS7), EC 6.3.2.17
   10-Formyltetrahydrofolate + ATP + 4 L-glutamate => 10-formyltetrahydrofolate-[Glu](5) + ADP + 3 H2O + H+ + phosphate  (cytosol)
   Genes: (ERR1204036.contigs.RAST.CDS.1466 or ERR1204036.contigs.RAST.CDS.1787) and (ERR1204036.contigs.RAST.CDS.1466 or ERR1204036.contigs.RAST.CDS.1787)

8. Methenyltetrahydrofolate Cyclohydrolase (MTHFC), EC 3.5.4.9
   H2O + 5,10-Methenyltetrahydrofolate <=> 10-Formyltetrahydrofolate + H+  (cytosol)
   Genes: ERR1204036.contigs.RAST.CDS.416 or (ERR1204036.contigs.RAST.CDS.3159 and ERR1204036.contigs.RAST.CDS.3159)

9. alkaline phosphatase (Dihydroneopterin) (AKP1), EC 3.1.3.1
   7,8-dihydroneopterin 3-triphosphate(4-) + 3 H2O => Dihydroneopterin + 2 H+ + 3 phosphate  (cytosol)
   Genes: ERR1204036.contigs.RAST.CDS.1980

10. Meso-diaminopimelate D-dehydrogenase (DAPMDH), EC 1.4.1.16
   meso-2,6-Diaminoheptanedioate + H2O + NADP+ <=> H+ + L-2-Amino-6-oxopimelate + NADPH + Ammonium  (cytosol)
   Genes: ERR1204036.contigs.RAST.CDS.3515

11. dihydropteroate synthase (DHPS), EC 2.5.1.15
   2-Amino-4-hydroxy-6-hydroxymethyl-7,8-dihydropteridine + 4-Aminobenzoate => Dihydropteroate + H2O  (cytosol)
   Genes: ERR1204036.contigs.RAST.CDS.1981

12. Formiminotetrahydrofolate Cyclodeaminase (Ec 4.3.1.4) (FORTHFC), EC 3.2.1.18
   5-Formiminotetrahydrofolate + 2 H+ <=> 5,10-Methenyltetrahydrofolate + Ammonium  (cytosol)
   Genes: ERR1204036.contigs.RAST.CDS.3158

13. Methylenetetrahydrofolate Dehydrogenase (NADP) (MTHFD), EC 1.5.1.5
   5,10-Methylenetetrahydrofolate + NADP+ <=> 5,10-Methenyltetrahydrofolate + NADPH  (cytosol)
   Genes: ERR1204036.contigs.RAST.CDS.3159 and ERR1204036.contigs.RAST.CDS.3159

14. 5-Formethyltetrahydrofolate Cyclo-Ligase (FTHFCL), EC 6.3.3.2
   5-formyltetrahydrofolate(2-) + ATP => ADP + 5,10-Methenyltetrahydrofolate + phosphate  (cytosol)
   Genes: ERR1204036.contigs.RAST.CDS.3463

15. 2-amino-4-hydroxy-6-hydroxymethyldihydropteridine diphosphokinase (HPPK), EC 2.7.6.3
   2-Amino-4-hydroxy-6-hydroxymethyl-7,8-dihydropteridine + ATP => 2-Amino-4-hydroxy-6-hydroxymethyl-7,8-dihydropteridine diphosphate + AMP + H+  (cytosol)
   Genes: ERR1204036.contigs.RAST.CDS.1982

16. dihydropteroate synthase (FOLD3), EC 2.5.1.15
   2-Amino-4-hydroxy-6-hydroxymethyl-7,8-dihydropteridine diphosphate + 4-Aminobenzoate => Dihydropteroate + Diphosphate  (cytosol)
   Genes: ERR1204036.contigs.RAST.CDS.1981

17. methylenetetrahydrofolate reductase NADPH2 (METFR), EC 1.5.1.20
   5-Methyltetrahydrofolate + NADP+ <=> 2 H+ + 5,10-Methylenetetrahydrofolate + NADPH  (cytosol)
   Genes: ERR1204036.contigs.RAST.CDS.2446

18. GTP 7, 8-8, 9-Dihydrolase (r0120), EC 3.5.4.16
   GTP + H2O => Formamidopyrimidine nucleoside triphosphate  (cytosol)
   Genes: ERR1204036.contigs.RAST.CDS.1979

19. Formamidopyrimidine Nucleoside Triphosphate 7, 8-8, 9-Dihydrolase (r0775), EC 3.5.4.16
   Formamidopyrimidine nucleoside triphosphate + H2O => 2,5-Diaminopyrimidine nucleoside triphosphate + Formate + H+  (cytosol)
   Genes: ERR1204036.contigs.RAST.CDS.1979

20. GTP 7, 8-8, 9-Dihydrolase (r0777), EC 3.5.4.16
   2,5-Diaminopyrimidine nucleoside triphosphate => 2,5-Diamino-6-(5-triphosphoryl-3,4-trihydroxy-2-oxopentyl)- amino-4-oxopyrimidine  (cytosol)
   Genes: ERR1204036.contigs.RAST.CDS.1979

21. 2-Amino-4-Hydroxy-6- (Erythro-1, 2, 3-Trihydroxypropyl) Dihydropteridine Triphosphate 7, 8-8, 9-Dihydrolase (r0708), EC 3.5.4.16
   7,8-dihydroneopterin 3-triphosphate(4-) + H2O => 2,5-Diamino-6-(5-triphosphoryl-3,4-trihydroxy-2-oxopentyl)- amino-4-oxopyrimidine  (cytosol)
   Genes: ERR1204036.contigs.RAST.CDS.1979

Genes: ERR1204036.contigs.RAST.CDS.3034, ERR1204036.contigs.RAST.CDS.1980, ERR1204036.contigs.RAST.CDS.3515, ERR1204036.contigs.RAST.CDS.253, ERR1204036.contigs.RAST.CDS.1466, ERR1204036.contigs.RAST.CDS.1787, ERR1204036.contigs.RAST.CDS.1981, ERR1204036.contigs.RAST.CDS.3158, ERR1204036.contigs.RAST.CDS.3463, ERR1204036.contigs.RAST.CDS.416, ERR1204036.contigs.RAST.CDS.1982, ERR1204036.contigs.RAST.CDS.2446, ERR1204036.contigs.RAST.CDS.3159, ERR1204036.contigs.RAST.CDS.1979